A KEGG organism pathway
Organism: Dolosigranulum pigrum (Prokaryotes > Bacteria > Bacilli > Dolosigranulum)
Projected from a reference pathway through KEGG orthologs, so not all of it need apply to this organism.

[Reactions]
* Acetoacetyl-CoA => Acetyl-CoA. 2 Acetyl-CoA <=> CoA + Acetoacetyl-CoA (R00238, EC 2.3.1.9). Catalysed by acetyl-CoA C-acetyltransferase: FNV33_07785.
* Enzyme N6-(dihydrolipoyl)lysine => Enzyme N6-(lipoyl)lysine. Enzyme N6-(dihydrolipoyl)lysine + NAD+ <=> Enzyme N6-(lipoyl)lysine + NADH + H+ (R07618, EC 1.8.1.4). Catalysed by dihydrolipoyl dehydrogenase: lpdA (FNV33_06515).
* 4-Trimethylammoniobutanal => 4-Trimethylammoniobutanoate. 4-Trimethylammoniobutanal + NAD+ + H2O <=> 4-Trimethylammoniobutanoate + NADH + H+ (R03283, EC 1.2.1.3). Catalysed by aldehyde dehydrogenase (NAD+): FNV33_04430.

The pathway described above: Lysine degradation - Dolosigranulum pigrum
KEGG pathway dpm00310
Class: Metabolism > Amino acid metabolism
